Pathway: DNA replication - Nocardioides jishulii
KEGG pathway noi03030
Organism: Nocardioides jishulii (Prokaryotes > Bacteria > Actinomycetota > Nocardioides)
Projected from a reference pathway through KEGG orthologs, so not all of it need apply to this organism.
Only part of this genome's gene assignments is listed here.
Class: Genetic Information Processing > Replication and repair

## Genes
ligA (FCL41_05095): NAD-dependent DNA ligase LigA [K01972; EC 6.5.1.2]
FCL41_14580: helicase DnaB [K02314; EC 5.6.2.3]
dnaB (FCL41_16595): replicative DNA helicase [K02314; EC 5.6.2.3]
FCL41_10825: DNA primase [K02316; EC 2.7.7.101]
polA (FCL41_06515): DNA polymerase I [K02335; EC 2.7.7.7]
dnaE (FCL41_06360): DNA polymerase III subunit alpha [K02337; EC 2.7.7.7]
FCL41_00010: DNA polymerase III subunit beta [K02338; EC 2.7.7.7]
holA (FCL41_11030): DNA polymerase III subunit delta [K02340; EC 2.7.7.7]
FCL41_15385: DNA polymerase III subunit delta' [K02341; EC 2.7.7.7]
FCL41_05085: 3'-5' exonuclease [K02342; EC 2.7.7.7]
FCL41_05990: DEDD exonuclease domain-containing protein [K02342; EC 2.7.7.7]
FCL41_15915: DNA polymerase III subunit gamma and tau [K02343; EC 2.7.7.7]
FCL41_04650: single-stranded DNA-binding protein [K03111]
FCL41_16615: single-stranded DNA-binding protein [K03111]
FCL41_02755: ribonuclease HI family protein [K03469; EC 3.1.26.4]
FCL41_05585: ribonuclease HII [K03470; EC 3.1.26.4]
